# Lipid metabolism > glycerolipid synthesis > phosphatidic acid > phosphatidic acid phosphatase

Organism: Galdieria sulphuraria
Source: MapMan bin assignment (Mercator4 X4, Ensembl Plants 39)

Genes assigned to this bin (1):
- Gasu_06620 (lipin family protein)

Identifier: 5.2.1.5
Parent bin: Lipid metabolism > glycerolipid synthesis > phosphatidic acid
